# Protein modification > phosphorylation > protein serine/threonine phosphatase superfamily > PPP Fe-Zn-dependent phosphatase families > PPKL-class phosphatase (BSU/BSL)

Organism: Zoysia japonica ssp. nagirizaki
Source: MapMan bin assignment (PLAZA 5.0)

Genes assigned to this bin (3):
- Zjn_sc00016.1.g04450.1.sm.mkhc
- Zjn_sc00088.1.g01050.1.sm.mkhc
- Zjn_sc00019.1.g03340.1.am.mkhc

Identifier: 18.4.25.1.7
Parent bin: Protein modification > phosphorylation > protein serine/threonine phosphatase superfamily > PPP Fe-Zn-dependent phosphatase families
